Guanine degradation in Pandoraea sputorum

Class: Purine metabolism. Proteins placed by automatic annotation (unreviewed entries).

Sub-pathway: xanthine from guanine
Step 1 of 1: guanine deaminase (EC 3.5.4.3). Genes: guaD (SAMEA4530655_01344, A0A239SCN2)
  guanine + H2O + H(+) = xanthine + NH4(+) [RHEA:14665]
